FAD biosynthesis in Exiguobacterium sp. AT1b

Class: Cofactor biosynthesis. Proteins placed by automatic annotation (unreviewed entries).

Sub-pathway: FAD from FMN
Step 1 of 1: FAD synthase (EC 2.7.7.2); riboflavin kinase (EC 2.7.1.26). Genes: EAT1b_2959 (C4L6J4)
  FMN + ATP + H(+) = FAD + diphosphate [RHEA:17237]
  riboflavin + ATP = FMN + ADP + H(+) [RHEA:14357]
